Protein ubiquitination in Theileria orientalis strain Shintoku

Class: Protein modification. Proteins placed by automatic annotation (unreviewed entries).

Other members. Genes: TOT_020000497 (J4C3D2), TOT_040000047 (J4C469), TOT_040000399 (J4C970), TOT_020001024 (J4CCR8), TOT_030000619 (J4CDL6), TOT_030000634 (J4CDL9), TOT_010000764 (J4D633), TOT_020000695 (J4DPC0), TOT_020000943 (J4DPH0), TOT_010000213 (J7M4L5)
